Lipid metabolism > glycerolipid biosynthesis > phosphatidylethanolamine > mitochondrial phosphatidylserine decarboxylation pathway > membrane juxtaposition-dependent route > MICOS complex > component Mic60
Amborella trichopoda, MapMan bin assignment (PLAZA 5.0)

Identifier: 5.2.4.3.2.1.1
Parent bin: Lipid metabolism > glycerolipid biosynthesis > phosphatidylethanolamine > mitochondrial phosphatidylserine decarboxylation pathway > membrane juxtaposition-dependent route > MICOS complex

Genes assigned to this bin (1):
- ATR0661G561
